AGORA2 Bacteroides coprosuis DSM 18011: Glutamate metabolism
Organism: Bacteroides coprosuis DSM 18011
7 reactions and 7 genes.

- D-Glutamate <-> L-glutamate in the cytosol. glutamate racemase (EC 5.1.1.3), encoded by BCOP_RS03055.
- ATP + L-glutamate + Ammonium -> ADP + L-glutamine + H+ + phosphate in the cytosol. Glutamine Synthetase (EC 6.3.1.2), encoded by BCOP_RS12375.
- L-glutamine + H2O -> L-glutamate + Ammonium in the cytosol. glutaminase (EC 1.4.1.13, 1.4.7.1, 3.5.1.2, 3.5.1.38, 4.3.3.6, 6.3.4.2, 6.3.5.2, 6.3.5.4, 6.3.5.5), encoded by BCOP_RS11435 or BCOP_RS04250.
- L-glutamate + H2O + NADP+ <-> 2-Oxoglutarate + H+ + NADPH + Ammonium in the cytosol. glutamate dehydrogenase (NADP) (EC 1.4.1.4), encoded by BCOP_RS00065.
- 2 L-glutamate + NADP+ <-> 2-Oxoglutarate + L-glutamine + H+ + NADPH in the cytosol. L-Glutamate:NADP+ oxidoreductase (transaminating) (EC 1.4.1.13), encoded by unknown gene and BCOP_RS11005.
- 1-Pyrroline-5-carboxylate + 2 H2O + NAD+ -> L-glutamate + H+ + NADH in the cytosol. 1-pyrroline-5-carboxylate dehydrogenase (EC 1.5.1.12), encoded by BCOP_RS05520.
- L-Glutamate 5-semialdehyde + H2O + NAD+ -> L-glutamate + 2 H+ + NADH in the cytosol. 1-pyrroline-5-carboxylate dehydrogenase (EC 1.5.1.12), encoded by BCOP_RS05520.

Genes: BCOP_RS12375, BCOP_RS00065, BCOP_RS11435, BCOP_RS04250, BCOP_RS11005, BCOP_RS03055, BCOP_RS05520